L-cysteine biosynthesis in Sulfitobacter brevis

Class: Amino-acid biosynthesis. Proteins placed by automatic annotation (unreviewed entries).

Sub-pathway: L-cysteine from L-serine
Step 1 of 2: serine O-acetyltransferase (EC 2.3.1.30). Genes: SAMN04488523_106197 (A0A1I1ZMV0)
  L-serine + acetyl-CoA = O-acetyl-L-serine + CoA [RHEA:24560]
